A KEGG organism pathway
Organism: Spongiibacter nanhainus (Prokaryotes > Bacteria > other Gammaproteobacteria > Spongiibacter)
The steps and any description are KEGG's general ones. This genome's genes are matched to them by orthology.
Only part of this genome's gene assignments is listed here.

Genes
* flgA (I6N98_07670): flagellar basal body P-ring formation protein FlgA [K02386]
* flgB (I6N98_07675): flagellar basal-body rod protein FlgB [K02387]
* flgC (I6N98_07680): flagellar basal-body rod protein FlgC [K02388]
* flgE (I6N98_07690): flagellar hook protein FlgE [K02390]
* flgG (I6N98_07700): flagellar basal-body rod protein FlgG [K02392]
* flgH (I6N98_07705): flagellar L-ring protein FlgH [K02393]
* flgK (I6N98_07720): flagellar hook-associated protein 1 [K02396]
* flgL (I6N98_07725): flagellar hook-associated protein 3 FlgL [K02397]
* flgM (I6N98_07665): negative regulator of flagellin synthesis FlgM [K02398]
* flhA (I6N98_07850): flagellar biosynthesis protein FlhA [K02400]
* flhB (I6N98_07845): flagellar biosynthesis protein FlhB [K02401]
* fliD (I6N98_07740): flagellar hook-associated protein 2 [K02407]
* fliE (I6N98_07775): flagellar hook-basal body complex protein FliE [K02408]
* fliF (I6N98_07780): flagellar M-ring protein FliF [K02409]
* I6N98_10380: hypothetical protein [K02410]
* fliI (I6N98_07795): flagellum-specific ATP synthase [K02412; EC 7.4.2.8]
* fliJ (I6N98_07800): flagellar protein FliJ [K02413]
* fliN (I6N98_07820): flagellar motor switch protein FliN [K02417]
* fliN (I6N98_10365): flagellar motor switch protein FliN [K02417]
* fliP (I6N98_07830): flagellar biosynthesis protein FliP [K02419]
* fliQ (I6N98_07835): flagellar biosynthesis protein FliQ [K02420]
* fliR (I6N98_07840): flagellar biosynthesis protein FliR [K02421]
* fliS (I6N98_07745): flagellar secretion chaperone FliS [K02422]
* pomA (I6N98_15645): flagellar motor protein PomA [K02556]
* I6N98_15650: OmpA family protein [K02557]
* rpoD (I6N98_05880): RNA polymerase primary sigma factor [K03086]
* I6N98_04055: RNA polymerase factor sigma-54 [K03092]
* I6N98_07755: sigma-54-dependent Fis family transcriptional regulator [K10941]
* I6N98_11220: sigma-54-dependent Fis family transcriptional regulator [K10941]

This pathway is Flagellar assembly - Spongiibacter nanhainus.
KEGG pathway snan02040
Class: Cellular Processes > Cell motility
